L-fucose degradation in Treponema brennaborense DSM 12168

Class: Carbohydrate degradation. Proteins placed by automatic annotation (unreviewed entries).

Sub-pathway: L-lactaldehyde and glycerone phosphate from L-fucose
Step 1 of 3: L-fucose isomerase (EC 5.3.1.25). Genes: fucI (Trebr_0126, F4LLA2)
  L-fucose = L-fuculose [RHEA:17233]
